Exopolysaccharide biosynthesis - Erysipelothrix rhusiopathiae Fujisawa
KEGG pathway erh00543
Organism: Erysipelothrix rhusiopathiae Fujisawa (Prokaryotes > Bacteria > other Bacillota > Erysipelothrix)
Genes are placed on KEGG's reference pathway by orthology. The organism may not use every step.
Class: Metabolism > Glycan biosynthesis and metabolism

Genes:
  ERH_0861: glycosyl transferase, group 1 [K13684; EC 2.4.-.-]
  dltB (ERH_0209): predicted membrane protein involved in D-alanine export [K19294]
  algI (ERH_0402): alginate O-acetyltransferase [K19294]
  cysE (ERH_0421): serine O-acetyltransferase [K00640; EC 2.3.1.30]
